MapMan bin: Redox homeostasis > enzymatic reactive oxygen scavenging > catalase
Species: Lotus japonicus
Database: MapMan bin assignment (MapMan store resource 543)
Identifier: 10.2.2
Parent bin: Redox homeostasis > enzymatic reactive oxygen scavenging

Genes assigned to this bin (1):
- lotjagi1g1v0436200
